A KEGG organism pathway
Organism: Corynebacterium resistens (Prokaryotes > Bacteria > Actinomycetota > Corynebacterium)
Genes are placed on KEGG's reference pathway by orthology. The organism may not use every step.

[Interactions and regulation (reference wiring, genes placed by orthology)]
  Orthophosphate is linked to tcsS4 (relation type not given).
  tcsS4 activates tcsR4 by phosphorylation.
  tcsR4 induces expression of pstS and tcsS4.
  Potassium cation activates kdpD.
  kdpD activates kdpE by phosphorylation.
  kdpE induces expression of kdpA, kdpB and kdpC.
  tcsS6 activates tcsR6 by phosphorylation.
  mtrB activates mtrA by phosphorylation.
  mtrA induces expression of dnaA.

[Genes]
  phoD (CRES_0101): alkaline phosphatase [K01113; EC 3.1.3.1]
  CRES_0471: putative secreted protein [K01113; EC 3.1.3.1]
  CRES_0505: putative alkaline phosphatase [K01113; EC 3.1.3.1]
  tcsS4 (CRES_1958): two-component system sensor histidine kinase [K07768; EC 2.7.13.3]
  tcsR4 (CRES_1957): two-component system response regulator [K07776]
  pstS (CRES_0110): phosphate ABC transport system substrate-binding protein [K02040]
  kdpD (CRES_1323): two-component system sensor histidine kinase [K07646; EC 2.7.13.3]
  kdpE (CRES_1324): two-component system response regulator [K07667]
  kdpA (CRES_1320): K+-transporting ATPase ATPase A chain [K01546]
  kdpB (CRES_1321): K+-transporting ATPase ATPase B chain [K01547; EC 7.2.2.6]
  kdpC (CRES_1322): K+-transporting ATPase ATPase C chain [K01548]
  ctaA (CRES_1071): cytochrome aa3 controlling protein [K02259; EC 1.17.99.9]
  mprB (CRES_1664): two-component system sensor histidine kinase [K07653; EC 2.7.13.3]
  pepD (CRES_1663): trypsin-like serine protease [K08372; EC 3.4.21.-]
  mtrB (CRES_1722): two-component system sensor histidine kinase [K07654; EC 2.7.13.3]
  mtrA (CRES_1723): two-component system response regulator [K07670]
  dnaA (CRES_0001): chromosomal replication initiator protein [K02313]
  mntA (CRES_1620): manganese ABC transport system substrate-binding protein [K11601]
  mntB (CRES_1621): manganese ABC transport system ATP-binding protein [K11603; EC 7.2.2.5]
  mntC (CRES_1622): manganese ABC transport system membrane protein [K11602]
  citE (CRES_1676): citrate lyase, beta subunit [K01644; EC 4.1.3.34]
  tcsS6 (CRES_1393): two-component system sensor histidine kinase [K07778; EC 2.7.13.3]
  tcsR6 (CRES_1394): two-component system response regulator [K07693]
  CRES_2018: hypothetical protein [K02283; EC 7.4.2.8]
  CRES_2017: putative membrane protein [K12510, K12511]
  glnA2 (CRES_0722): Glutamine synthetase [K01915; EC 6.3.1.2]
  glnA1 (CRES_0739): Glutamine synthetase [K01915; EC 6.3.1.2]
  fadA1 (CRES_0563): 3-ketoacyl-CoA thiolase [K00626; EC 2.3.1.9]
  fadA2 (CRES_0919): 3-ketoacyl-CoA thiolase [K00626; EC 2.3.1.9]
  fadA3 (CRES_1674): acyl-CoA thiolase [K00626; EC 2.3.1.9]
  dctA (CRES_1389): C4-dicarboxylate transport protein [K11103]
  glxR (CRES_2028): Crp DNA-binding transcription regulator [K10914]
  glsA (CRES_0853): Glutaminase [K01425; EC 3.5.1.2]
  ptpA (CRES_0714): protein-tyrosine phosphatase [K25307; EC 3.1.3.48]
  CRES_0581: UDP-N-acetylglucosamine 2-epimerase [K01791; EC 5.1.3.14]
  CRES_0588: UDP-N-acetyl-D-mannosaminuronic acid dehydrogenase [K02472; EC 1.1.1.336]

Name of this pathway: Two-component system - Corynebacterium resistens
KEGG pathway crd02020
Class: Environmental Information Processing > Signal transduction
